One subsystem of 9544 (GEMsforTrophicLevels), a genome-scale metabolic model of Macaca mulatta: 238 reactions and 85 genes (part 2 of 2).

reaction | equation | compartment | EC | gene rule | PMID
Acyl-Coenzyme A Oxidase 2, Branched Chain | 3alpha,7alpha-dihydroxy-5beta-cholest-24-enoyl-CoA + FADH2 + 0.5 O2 → (24R,25R)3alpha,7alpha,24-trihydroxy-5beta-cholestanoyl-CoA + FAD | peroxisome | 1.3.3.6 | ACOX2 | 11181649
Peroxisomal Thiolase 2 | 7 3alpha,7alpha-dihydroxy-5beta-cholest-24-enoyl-CoA + 3 CO2 + 8 CoA + 2 H2O → 8 propanoyl-CoA + 7 Chenodeoxyglycocholoyl Coenzyme A | peroxisome | 2.7.7.4 | SCP2 | 1703300
Bile Acid Coenzyme A: Amino Acid N-Acyltransferase | glycine + Chenodeoxyglycocholoyl Coenzyme A → CoA + glycochenodeoxycholate | peroxisome | 2.3.1.65 | BAAT | -
HMR_1727 | AMP + chenodeoxycholoyl-CoA + PPi ⇌ ATP + chenodiol + CoA | endoplasmic reticulum | 6.2.1.7 | SLC27A2 or SLC27A5 | 10749848, 10884298, 15026425, 438652, 6173037
Cholesterol 24-Hydroxylase | cholesterol + H+ + NADPH + O2 → 24-hydroxycholesterol + H2O + NADP+ | cytosol | 1.14.13.98 | CYP46A1 | 14640697, 10377398
24-Hydroxycholesterol 7Alpha-Hydroxylase | 24-hydroxycholesterol + H+ + NADPH + O2 → cholest-5-ene-3beta,7alpha,24(S)-triol + H2O + NADP+ | cytosol | 1.14.13.99 | CYP39A1 | 10748047
Cholest-5-Ene-3Beta, 7Alpha-Diol 3Beta-Dehydrogenase | cholest-5-ene-3beta,7alpha,24(S)-triol + NAD+ → 4-cholesten-7alpha,24(S)-diol-3-one + H+ + NADH | cytosol | 1.1.1.181 | HSD3B7 | 12679481, 11067870
7Alpha-Hydroxycholest-4-En-3-One 12Alpha-Hydroxylase | 4-cholesten-7alpha,24(S)-diol-3-one + H+ + NADPH + O2 → 4-cholesten-7alpha,12alpha,24(S)-triol-3-one + H2O + NADP+ | cytosol | 1.14.13.95 | CYP8B1 | 10051404
Delta4-3-Oxosteroid 5Beta-Reductase | 4-cholesten-7alpha,12alpha,24(S)-triol-3-one + H+ + NADPH → 5beta-cholestan-7alpha,12alpha,24(S)-triol-3-one + NADP+ | cytosol | 1.3.1.3 | AKR1D1 | 7508385
Delta4-3-Oxosteroid 5Beta-Reductase | 4-cholesten-7alpha,24(S)-diol-3-one + H+ + NADPH → 5beta-cholestan-7alpha,24(S)-diol-3-one + NADP+ | cytosol | 1.3.1.3 | AKR1D1 | 7508385
Cholestanetriol 26-Monooxygenase | 5beta-cholestan-3alpha,7alpha,12alpha,24(S)-tetrol + H+ + NADPH + O2 → 5beta-cholestan-3alpha,7alpha,12alpha,24(S),27-pentol + H2O + NADP+ | mitochondria | 1.14.13.15 | CYP27A1 | 1708392, 2019602, 9660774
Cholestanetriol 26-Monooxygenase | 5beta-cholestan-3alpha,7alpha,12alpha,24(S),27-pentol + H+ + NADPH + O2 → 3alpha,7alpha,12alpha,24(S)-tetrahydroxy-5beta-cholestan-27-al + 2 H2O + NADP+ | mitochondria | 1.14.13.15 | CYP27A1 | 1708392, 9660774
Cholestanetriol 26-Monooxygenase | 3alpha,7alpha,12alpha,24(S)-tetrahydroxy-5beta-cholestan-27-al + NADPH + O2 → H2O + NADP+ + tetraHCA | mitochondria | 1.14.13.15 | CYP27A1 | 1708392, 9660774
Cholestanetriol 26-Monooxygenase | 5beta-cholestan-3alpha,7alpha,24(S)-triol + H+ + NADPH + O2 → 5beta-cholestan-3alpha,7alpha,24(S),27-tetrol + H2O + NADP+ | mitochondria | 1.14.13.15 | CYP27A1 | 1708392, 2019602, 9660774
Cholestanetriol 26-Monooxygenase | 5beta-cholestan-3alpha,7alpha,24(S),27-tetrol + H+ + NADPH + O2 → 3alpha,7alpha,24(S)-trihydroxy-5beta-cholestan-27-al + 2 H2O + NADP+ | mitochondria | 1.14.13.15 | CYP27A1 | 1708392, 9660774
Cholestanetriol 26-Monooxygenase | 3alpha,7alpha,24(S)-trihydroxy-5beta-cholestan-27-al + NADPH + O2 → 3,7,24THCA + H2O + NADP+ | mitochondria | 1.14.13.15 | CYP27A1 | 1708392, 9660774
Cholate Coenzyme A Ligase | ATP + CoA + tetraHCA → 25(R)TetraHCA-CoA + AMP + PPi | cytosol | 6.2.1.7 | SLC27A2 or SLC27A5 | 10479480, 10749848, 11980911
Cholate Coenzyme A Ligase | 3,7,24THCA + ATP + CoA → 3,7,24THCA-CoA + AMP + PPi | cytosol | 6.2.1.7 | SLC27A2 or SLC27A5 | 10479480, 10749848, 11980911
Cholestanetriol 26-Monooxygenase | cholesterol + H+ + NADPH + O2 → 27-hydroxycholesterol + H2O + NADP+ | mitochondria | 1.14.13.15 | CYP27A1 | 1708392
25/26-Hydroxycholesterol 7Alpha-Hydroxylase | 27-hydroxycholesterol + H+ + NADPH + O2 → cholest-5-ene-3beta,7alpha,27-triol + H2O + NADP+ | cytosol | 1.14.13.100 | CYP7B1 | 10588945
Cholest-5-Ene-3Beta, 7Alpha-Diol 3Beta-Dehydrogenase | cholest-5-ene-3beta,7alpha,27-triol + NAD+ → 4-cholesten-7alpha,27-diol-3-one + H+ + NADH | cytosol | 1.1.1.181 | HSD3B7 | 12679481, 11067870
7Alpha-Hydroxycholest-4-En-3-One 12Alpha-Hydroxylase | 4-cholesten-7alpha,27-diol-3-one + H+ + NADPH + O2 → 4-cholesten-7alpha,12alpha,27-triol-3-one + H2O + NADP+ | cytosol | 1.14.13.95 | CYP8B1 | 10051404
Delta4-3-Oxosteroid 5Beta-Reductase | 4-cholesten-7alpha,12alpha,27-triol-3-one + H+ + NADPH → 5beta-cholestan-7alpha,12alpha,27-triol-3-one + NADP+ | cytosol | 1.3.1.3 | AKR1D1 | 7508385
Delta4-3-Oxosteroid 5Beta-Reductase | 4-cholesten-7alpha,27-diol-3-one + H+ + NADPH → 5beta-cholestan-7alpha,27-diol-3-one + NADP+ | cytosol | 1.3.1.3 | AKR1D1 | 7508385
RE2632 | cholest-5-ene-3beta,7alpha,27-triol + H+ + 2 NADPH + 2 O2 → 3 H2O + 2 NADP+ + 3beta,7alpha-dihydroxy-5-cholestenoate | cytosol | 2.1.1.13 | - | 9660774
RE1829 | NADP+ + 3beta,7alpha-dihydroxy-5-cholestenoate ⇌ H+ + NADPH + 7alpha-hydroxy-3-oxo-4-cholestenoic acid | cytosol | - | - | 9660774
HMR_1776 | cholesterol + H+ + NADPH + O2 → 25-hydroxycholesterol + H2O + NADP+ | endoplasmic reticulum | 1.14.99.38 | CH25H | 9852097
HMR_1777 | 25-hydroxycholesterol + H+ + NADPH + O2 → cholest-5-ene-3beta,7alpha,25-triol + H2O + NADP+ | endoplasmic reticulum | 1.14.13.100 | CYP7B1 | 10588945
HMR_1778 | 7alpha,25-dihydroxy-4-cholesten-3-one + H+ + NADH ⇌ cholest-5-ene-3beta,7alpha,25-triol + NAD+ | endoplasmic reticulum | - | HSD3B7 | -
Cholesterol 25-Hydroxylase | cholesterol + H+ + NADPH + O2 → 20-hydroxycholesterol + H2O + NADP+ | endoplasmic reticulum | 1.14.99.38 | CH25H | 9852097
3Beta-Hydroxy-Delta5-Steroid Dehydrogenase | 20-hydroxycholesterol + NAD+ → 7alpha-hydroxycholest-4-en-3-one + H+ + NADH | endoplasmic reticulum | 1.1.1.145, 5.3.3.1 | HSD3B2 or HSD3B1 | 11067870, 11454857, 10599696, 1401999
HMR_1784 | cholesterol + H+ + NADPH + O2 → 26-hydroxycholesterol + H2O + NADP+ | mitochondria | 1.14.99.38 | CH25H | 9852097
HMR_1790 | 26-hydroxycholesterol + NADP+ ⇌ 3beta-hydroxy-5-cholestenal + H+ + NADPH | mitochondria | 1.14.13.15 | CYP27A1 | 9660774
HMR_1792 | 3beta-hydroxy-5-cholestenal + H2O + NADP+ ⇌ 3beta-hydroxy-5-cholestene-27-oate + 2 H+ + NADPH | mitochondria | 1.14.13.15 | CYP27A1 | 9660774
HMR_1794 | 3beta-hydroxy-5-cholestene-27-oate + H+ + NADPH + O2 → 3beta,7alpha-dihydroxy-5-cholestenoate + H2O + NADP+ | mitochondria | 1.14.13.15 | CYP27A1 | 9660774
HMR_1796 | 3beta,7alpha-dihydroxy-5-cholestenoate + NADP+ → 7alpha-hydroxy-3-oxo-4-cholestenoic acid + H+ + NADPH | mitochondria | 1.14.13.15 | CYP27A1 | 9660774
HMR_1798 | 26-hydroxycholesterol + H+ + NADPH + O2 → cholest-5-ene-3beta,7alpha,27-triol + H2O + NADP+ | mitochondria | 1.14.13.- | LOC678688 or CYP27A1 or CYP2E1 or ENSMMUG00000055298 | 11181760, 11067870, 11454857
HMR_1800 | cholest-5-ene-3beta,7alpha,27-triol + H+ + 2 NADPH + 2 O2 → 3beta,7alpha-dihydroxy-5-cholestenoate + 3 H2O + 2 NADP+ | mitochondria | 1.14.13.15 | CYP27A1 | 9660774
RE2814 | 26-hydroxycholesterol + NAD+ ⇌ H+ + NADH + 7alpha-hydroxycholest-4-en-3-one | mitochondria | 3.5.1.14 | - | -
Steroid Delta-Isomerase | NAD+ + 20-hydroxycholesterol ⇌ H+ + NADH + 7alpha-hydroxycholest-4-en-3-one | mitochondria | 5.3.3.1 | HSD3B2 or HSD3B1 | 10599696, 11067870, 11454857, 1401999
3Alpha-Hydroxysteroid 3-Dehydrogenase (Si-Specific) | 5beta-cholestane-3alpha,7alpha-diol + 2 NADP+ ⇌ 2 H+ + 2 NADPH + 7alpha-hydroxycholest-4-en-3-one | mitochondria | 1.1.1.50 | - | 11454857
Cholesterol 25-Hydroxylase | cholesterol + H+ + NADPH + O2 → 26-hydroxycholesterol + H2O + NADP+ | endoplasmic reticulum | 1.14.99.38 | CH25H | 9852097
HMR_1787 | 26-hydroxycholesterol + NAD+ → 7alpha-hydroxycholest-4-en-3-one + H+ + NADH | endoplasmic reticulum | - | - | -
Oxysterol 7Alpha-Hydroxylase | 26-hydroxycholesterol + H+ + NADPH + O2 → H2O + NADP+ + cholest-5-ene-3beta,7alpha,27-triol | endoplasmic reticulum | 1.14.13.17 | CYP7B1 | -
Cholesterol 25-Hydroxylase | cholesterol + H+ + NADPH + O2 → 26-hydroxycholesterol + H2O + NADP+ | cytosol | 1.14.99.38 | CH25H | 9852097
HMR_1797 | 26-hydroxycholesterol + H+ + NADPH + O2 → cholest-5-ene-3beta,7alpha,27-triol + H2O + NADP+ | cytosol | 1.14.13.- | LOC678688 or CYP27A1 or CYP2E1 or ENSMMUG00000055298 | 11181760, 11067870, 11454857
RE1827 | 26-hydroxycholesterol + NADP+ ⇌ H+ + NADPH + 3beta-hydroxy-5-cholestenal | cytosol | 5.3.3.1 | - | 9660774
RE1830 | H2O + NADP+ + 3beta-hydroxy-5-cholestenal ⇌ 2 H+ + NADPH + 3beta-hydroxy-5-cholestene-27-oate | cytosol | 1.14.13.67 | - | 9660774
RE1828 | H+ + NADPH + O2 + 3beta-hydroxy-5-cholestene-27-oate → H2O + NADP+ + 3beta,7alpha-dihydroxy-5-cholestenoate | cytosol | - | - | 9660774
HMR_1811 | 5beta-cholestane-3alpha,7alpha,12alpha,25-tetrol + H+ + NADPH + O2 → 5beta-cholestane-3alpha,7alpha,12alpha,24s,25-pentol + H2O + NADP+ | endoplasmic reticulum | 1.14.13.15 | CYP27A1 | 11454857
HMR_1813 | 3alpha,7alpha,12alpha,25-tetrahydroxy-5beta-cholestane-24-one + H+ + NADPH ⇌ 5beta-cholestane-3alpha,7alpha,12alpha,24s,25-pentol + NADP+ | endoplasmic reticulum | 1.1.1.- | ADH5 or HSD17B8 or RDH10 or HSD11B2 or CTBP1 or WWOX or SDR42E2 or ENSMMUG00000013098 or SDR16C5 or RDH12 or CBR4 or MDH1B or HSD17B11 or BDH2 or SDR42E1 or HSD11B1L or DHRS2 or ENSMMUG00000022322 or HSD17B14 or HSD3B7 or SDR9C7 or RDH13 | 9931427, 10706592
HMR_1831 | cholate + H2O + NADP+ → 3alpha,12alpha-dihydroxy-5beta-cholanate + H+ + NADPH + O2 | endoplasmic reticulum | 1.14.13.17 | CYP7A1 | 12393855, 11344576
HMR_1833 | 3alpha,12alpha-dihydroxy-5beta-cholanate + ATP + CoA ⇌ AMP + deoxycholoyl-CoA + PPi | endoplasmic reticulum | 6.2.1.7 | SLC27A2 or SLC27A5 | 6639941
UDP-Glucuronosyltransferase (UGT) ER (deoxycholic acid) | 3alpha,12alpha-dihydroxy-5beta-cholanate + UDP-glucuronate → UDP + Deoxycholic acid-24glucuronide, CDA-24G | endoplasmic reticulum | 2.4.1.17 | LOC720405 or ENSMMUG00000012355 | 23756265, 21995321
UDP-Glucuronosyltransferase (UGT) ER (deoxycholic acid) | 3alpha,12alpha-dihydroxy-5beta-cholanate + UDP-glucuronate → UDP + Deoxycholic acid-3glucuronide, CDA-3G | endoplasmic reticulum | 2.4.1.17 | LOC720405 or ENSMMUG00000012355 | 23756265, 21995321
HMR_1837 | CoA + H+ + taurodeoxycholate ⇌ deoxycholoyl-CoA + taurine | peroxisome | 2.3.1.65 | BAAT | 11980911, 10884298
HMR_1842 | AMP + H+ + PPi + taurolithocholate ⇌ ATP + lithocholate + taurine | peroxisome | 6.2.1.-, 2.3.1.65 | BAAT | 11980911
HMR_1845 | AMP + glycolithocholate + H+ + PPi ⇌ ATP + glycine + lithocholate | peroxisome | 6.2.1.-, 2.3.1.65 | BAAT | 11980911
HMR_1840 | H+ + lithocholate + NADPH + O2 → 3alpha,12alpha-dihydroxy-5beta-cholanate + H2O + NADP+ | endoplasmic reticulum | 1.14.13.95 | CYP8B1 | 11980911
HMR_1846 | glycolithocholate + PAPS → H+ + PAP + sulfoglycolithocholate | cytosol | 2.8.2.14 | SULT2A1 | -
HMR_3908 | cysteine + O2 → 3-sulfinoalanine + 2 H+ | cytosol | 1.13.11.20 | CDO1 | 7524679
HMR_3910 | 3-sulfinoalanine + 2 H+ → CO2 + hypotaurine | cytosol | 4.1.1.15, 4.1.1.29 | GAD2 or CSAD or GAD1 | 1516767, 6128735, 6956856
HMR_8063 | 2 3-sulfinoalanine + 2 H+ + O2 → 2 L-cysteate | cytosol | - | - | -
HMR_8065 | H+ + L-cysteate → CO2 + taurine | cytosol | 4.1.1.15, 4.1.1.29 | GAD2 or CSAD or GAD1 | -
HMR_4679 | cysteamine + O2 → H+ + hypotaurine | cytosol | 1.13.11.19 | ADO | 17153586, 17581819, 3657558
HMR_8064 | 2 3-sulfinoalanine + 2 H+ + O2 → 2 L-cysteate | mitochondria | - | - | -
Cytochrome P450, Family 46, Subfamily A, Polypeptide 1 | cholesterol + H+ + NADPH + O2 → H2O + NADP+ + 24-hydroxycholesterol | endoplasmic reticulum | 1.14.13.98 | CYP46A1 | -
Oxysterol 7-Alpha-Hydroxylase | H+ + NADPH + O2 + 24-hydroxycholesterol → H2O + NADP+ + cholest-5-ene-3beta,7alpha,24(S)-triol | endoplasmic reticulum | 1.14.13.15 | CYP39A1 | -
Steroid Delta-Isomerase | NAD+ + 7alpha-hydroxycholesterol ⇌ 7alpha-hydroxycholest-4-en-3-one + H+ + NADH | cytosol | 5.3.3.1 | - | 10599696, 11067870, 11454857, 1401999
HMR_1673 | 7alpha-hydroxycholest-4-en-3-one + H+ + NADPH → 7alpha-hydroxy-5beta-cholestan-3-one + NADP+ | cytosol | 1.3.1.3, 1.3.99.6 | AKR1D1 | 7508385
HMR_1676 | 7alpha-hydroxy-5beta-cholestan-3-one + H+ + NADPH → 5beta-cholestane-3alpha,7alpha-diol + NADP+ | cytosol | 1.1.1.213, 1.1.1.50 | ENSMMUG00000023282 | 1554355, 1591235, 3459552
Cholestanetriol 26-Monooxygenase | 5beta-cholestane-3alpha,7alpha-diol + H+ + NADPH + O2 → 5beta-cholestane-3alpha,7alpha,26-triol + H2O + NADP+ | cytosol | 1.14.13.15 | CYP27A1 | 1708392, 2019602, 9660774
HMR_1684 | 3alpha,7alpha-dihydroxy-5beta-cholestan-26-al + H+ + NADH ⇌ 5beta-cholestane-3alpha,7alpha,26-triol + NAD+ | cytosol | 1.1.1.1 | ADHFE1 or ADH5 or ADH4 or ADH6 or ENSMMUG00000018738 or ADH1A1 | 5487878, 6338006, 6379302
RE1826 | 5beta-cholestane-3alpha,7alpha-diol + H+ + NADPH + O2 → H2O + NADP+ + 5beta-cholestane-3alpha,7alpha,27-triol | cytosol | 1.1.1.1 | - | 11454857
RE1804 | NAD+ + 5beta-cholestane-3alpha,7alpha,27-triol ⇌ 3alpha,7alpha-dihydroxy-5beta-cholestan-26-al + H+ + NADH | cytosol | 1.5.3.11 | - | 9660774
HMR_1692 | 3alpha,7alpha-dihydroxy-5beta-cholestan-26-al + H2O + NAD+ ⇌ 3alpha,7alpha-dihydroxy-5beta-cholestanate + 2 H+ + NADH | cytosol | 1.2.1.3 | ALDH1B1 or ALDH3A2 or ALDH9A1 or ALDH7A1 | 11182138, 8155713, 9538213
HMR_1697 | 3alpha,7alpha-dihydroxy-5beta-cholestanate + ATP + CoA → 25(R)DHCA-CoA + AMP + PPi | cytosol | 6.2.1.28, 6.2.1.7 | SLC27A2 or SLC27A5 | 10479480, 10749848, 11980911
Propionyl Coenzyme A C2-Trimethyltridecanoyltransferase | 25(R)DHCA-CoA + CoA + O2 → chenodeoxycholoyl-CoA + H2O + propanoyl-CoA | cytosol | 2.3.1.154 | - | 10706581
HMR_1718 | chenodeoxycholoyl-CoA + H2O → chenodiol + CoA + H+ | cytosol | 3.1.2.2 | ACOT7 or ENSMMUG00000006855 or BAAT | 11673457, 11454857, 10944470, 10817395
HMR_1726 | AMP + chenodeoxycholoyl-CoA + PPi ⇌ ATP + chenodiol + CoA | cytosol | 6.2.1.7 | SLC27A2 or SLC27A5 | 10749848, 10884298, 15026425, 438652, 6173037
HMR_1729 | chenodiol + PAPS → H+ + PAP + sulfochenodeoxycholate | cytosol | 2.8.2.14 | SULT2A1 | -
HMR_1730 | H2O + sulfochenodeoxycholate → chenodiol + H+ + sulfate | cytosol | 3.1.6.2 | STS | 1606923, 10049998
RE1807 | 3alpha,7alpha-dihydroxy-5beta-cholestan-26-al + H2O + NADP+ ⇌ 3alpha,7alpha-dihydroxy-5beta-cholestanate + 2 H+ + NADPH | cytosol | 5.3.3.8 | - | 9660774
RE2633 | NADP+ + 5beta-cholestane-3alpha,7alpha,12alpha,24s,25-pentol ⇌ H+ + NADPH + 3alpha,7alpha,12alpha,25-tetrahydroxy-5beta-cholestane-24-one | cytosol | 1.11.1.7 | - | 10706592, 9931427
Aldehyde Dehydrogenase (NAD+) | 3alpha,7alpha,12alpha-trihydroxy-5beta-cholestanate + 2 H+ + NADH ⇌ H2O + NAD+ + 3alpha,7alpha,12alpha-trihydroxy-5beta-cholestan-27-al | endoplasmic reticulum | 1.2.1.3 | ALDH3A1 or ALDH3A2 | 1591235
Formation of 7-Ketolithocholate | H+ + NADPH + O2 + Chenodeoxycholate → 2 H2O + NADP+ + 7-Ketolithocholate | cytosol | - | - | 11344576, 6631218
Formation of Ursodeoxycholate | H+ + NADPH + 7-Ketolithocholate → NADP+ + ursodeoxycholate | cytosol | - | - | 11344576, 6631218
Formation of Ursodeoxycholyl Coa | ATP + CoA + ursodeoxycholate → AMP + PPi + Ursodeoxycholyl Coenzyme A | cytosol | - | - | 11344576, 6631218
Ursodeoxycholic acid sulfotransferase | PAPS + ursodeoxycholate → H+ + PAP + Ursodeoxycholic acid 3-sulfate | cytosol | 2.8.2.14 | SULT2A1 | 16949895, 19131563, 25210150
HMR_10128 | ATP + CoA + ursodeoxycholate → AMP + PPi + ursodeoxycholoyl-CoA | cytosol | - | - | -
HMR_10129 | H2O + ursodeoxycholoyl-CoA → CoA + H+ + ursodeoxycholate | cytosol | - | - | -
UDP-Glucuronosyltransferase (UGT) (cholic acid) | cholate + UDP-glucuronate → UDP + Cholic acid-24glucuronide, CA-24G | endoplasmic reticulum | 2.4.1.17 | LOC720405 | 10529008, 8244999, 21995321, 23756265
UDP-Glucuronosyltransferase (UGT) cytosolic (chenodeoxycholic acid) | UDP-glucuronate + Chenodeoxycholate → UDP + Chenodeoxycholic acid-24glucuronide, CDCA-24G | cytosol | 2.4.1.17 | LOC720405 or UGT2A3 | 17058234, 23756265, 25210150
UDP-Glucuronosyltransferase (UGT) (chenodeoxycholic acid) | UDP-glucuronate + Chenodeoxycholate → UDP + Chenodeoxycholic acid-24glucuronide, CDCA-24G | endoplasmic reticulum | 2.4.1.17 | LOC720405 or UGT2A3 | 17058234, 23756265, 25210150
UDP-Glucuronosyltransferase (UGT) cytosolic (chenodeoxycholic acid) | UDP-glucuronate + Chenodeoxycholate → UDP + Chenodeoxycholic acid-3glucuronide, CDCA-3G | cytosol | 2.4.1.17 | LOC720405 or ENSMMUG00000012355 or UGT2A3 | 17058234, 23756265, 25210150, 16749861, 10529008
UDP-Glucuronosyltransferase (UGT) ER (chenodeoxycholic acid) | UDP-glucuronate + Chenodeoxycholate → UDP + Chenodeoxycholic acid-3glucuronide, CDCA-3G | endoplasmic reticulum | 2.4.1.17 | LOC720405 or ENSMMUG00000012355 or UGT2A3 | 17058234, 23756265, 25210150, 16749861, 10529008
UDP-Glucuronosyltransferase (UGT) cytosolic (hyocholic acid) | UDP-glucuronate + Hyocholic acid; gamma-Muricholate → UDP + Hyocholic acid-24glucuronide, HCA-24G | cytosol | 2.4.1.17 | LOC720405 or ENSMMUG00000012355 or UGT2A3 | 10529008, 8244999, 21995321, 23756265
UDP-Glucuronosyltransferase (UGT) (hyocholic acid) | UDP-glucuronate + Hyocholic acid; gamma-Muricholate → UDP + Hyocholic acid-24glucuronide, HCA-24G | endoplasmic reticulum | 2.4.1.17 | LOC720405 or ENSMMUG00000012355 or UGT2A3 | 10529008, 8244999, 21995321, 23756265
UDP-Glucuronosyltransferase (UGT) cytosolic (hyocholic acid) | UDP-glucuronate + Hyocholic acid; gamma-Muricholate → UDP + Hyocholic acid-6glucuronide, HCA-6G | cytosol | 2.4.1.17 | UGT2B4 or ENSMMUG00000012355 or LOC709234 | 10529008, 8244999, 23756265
UDP-Glucuronosyltransferase (UGT) ER (hyocholic acid) | UDP-glucuronate + Hyocholic acid; gamma-Muricholate → UDP + Hyocholic acid-6glucuronide, HCA-6G | endoplasmic reticulum | 2.4.1.17 | UGT2B4 or ENSMMUG00000012355 or LOC709234 | 10529008, 8244999, 23756265
UDP-Glucuronosyltransferase (UGT) (hyodeoxycholic acid) | UDP-glucuronate + hyodeoxycholate → H+ + UDP + Hyodeoxycholic acid-24glucuronide, HDCA-24G | endoplasmic reticulum | 2.4.1.17 | LOC720405 or UGT2A3 | 10529008, 8244999, 21995321, 23756265
UDP-Glucuronosyltransferase (UGT) ER (hyodeoxycholic acid) | UDP-glucuronate + hyodeoxycholate → H+ + UDP + Hyodeoxycholic acid-6glucuronide, HDCA-6G | endoplasmic reticulum | 2.4.1.17 | UGT2B4 or LOC720405 or ENSMMUG00000012355 or LOC709234 or UGT2A3 | 10529008, 8244999, 23756265
UDP-Glucuronosyltransferase (UGT) ER (lithocholic acid) | lithocholate + UDP-glucuronate → UDP + Lithocholic acid-24glucuronide, CDCA-24G | endoplasmic reticulum | 2.4.1.17 | LOC720405 or ENSMMUG00000012355 or UGT2A3 | 17058234, 23756265, 25210150
UDP-Glucuronosyltransferase (UGT) ER (lithocholic acid) | lithocholate + UDP-glucuronate → UDP + Lithocholic acid-3glucuronide, CDCA-3G | endoplasmic reticulum | 2.4.1.17 | LOC720405 or ENSMMUG00000012355 or UGT2A3 | 17058234, 23756265, 25210150, 16749861, 10529008, 21995321
Taurodeoxycholic acid sulfotransferase | PAPS + taurodeoxycholate → H+ + PAP + Taurodeoxycholic acid 3-sulfate | cytosol | 2.8.2.14 | SULT2A1 | 16949895, 19131563, 25210150
UDP-Glucuronosyltransferase (UGT) cytosolic (hyodeoxycholic acid) | hyodeoxycholate + UDP-glucuronate → H+ + UDP + Hyodeoxycholic acid-24glucuronide, HDCA-24G | cytosol | 2.4.1.17 | LOC720405 or UGT2A3 | 10529008, 8244999, 21995321, 23756265
UDP-Glucuronosyltransferase (UGT) cytosolic (hyodeoxycholic acid) | hyodeoxycholate + UDP-glucuronate → H+ + UDP + Hyodeoxycholic acid-6glucuronide, HDCA-6G | cytosol | 2.4.1.17 | UGT2B4 or LOC720405 or ENSMMUG00000012355 or LOC709234 or UGT2A3 | 10529008, 8244999, 23756265
HMR_10080 | ATP + CoA + alpha-muricholic acid → AMP + PPi + alpha-muricholoyl-CoA | cytosol | - | - | 17404808, 19498215
HMR_10092 | H2O + alpha-muricholoyl-CoA → CoA + H+ + alpha-muricholic acid | cytosol | - | - | 12810727, 6884990
HMR_10094 | ATP + CoA + beta-muricholic acid → AMP + PPi + beta-muricholoyl-CoA | cytosol | 6.2.1.7 | - | 12810727, 6884990
HMR_10095 | H2O + beta-muricholoyl-CoA → CoA + H+ + beta-muricholic acid | cytosol | - | - | 12810727, 6884990
HMR_10097 | ATP + CoA + omega-muricholic acid → AMP + PPi + omega-muricholoyl-CoA | cytosol | 6.2.1.7 | - | 12810727, 6884990
HMR_10098 | H2O + omega-muricholoyl-CoA → CoA + H+ + omega-muricholic acid | cytosol | - | - | 12810727, 6884990
HMR_10105 | ATP + CoA + hyocholic acid → AMP + PPi + hyocholoyl-CoA | cytosol | 6.2.1.7 | - | 12810727, 6884990
HMR_10106 | H2O + hyocholoyl-CoA → CoA + H+ + hyocholic acid | cytosol | - | - | 12810727, 6884990
HMR_10111 | ATP + CoA + dehydrocholic acid → AMP + PPi + dehydrocholoyl-CoA | cytosol | 6.2.1.7 | - | 12810727, 6884990
HMR_10112 | H2O + dehydrocholoyl-CoA → CoA + H+ + dehydrocholic acid | cytosol | - | - | 12810727, 6884990
HMR_10121 | ATP + CoA + hyodeoxycholate → AMP + H+ + PPi + hyodeoxycholoyl-CoA | cytosol | 6.2.1.7 | - | -
HMR_10122 | H2O + hyodeoxycholoyl-CoA → CoA + hyodeoxycholate | cytosol | - | - | -

Subsystem: Bile acid biosynthesis